A KEGG organism pathway
Organism: Heliomicrobium modesticaldum (Prokaryotes > Bacteria > Clostridia > Heliomicrobium)
The steps and any description are KEGG's general ones. This genome's genes are matched to them by orthology.

## Interactions and regulation (reference wiring, genes placed by orthology)
  Orthophosphate is linked to HM1_2079 [phoR] (relation type not given).
  HM1_2079 [phoR] activates HM1_2078 [phoB1] by phosphorylation.
  HM1_2078 [phoB1] induces expression of HM1_2777 [ALP].
  Zinc cation/Lead is linked to HM1_1290 [zraS] (relation type not given).
  The complex of cheA + HM1_0164 [mcp] group (HM1_0164 [mcp], HM1_0306 [mcp], HM1_0497 [mcp], HM1_0556 [mcp], HM1_0843 [mcp], HM1_1418 [mcp], HM1_1661 [mcp], HM1_2119 [mcp], HM1_2786 [mcp], HM1_3092 [mcp]) + cheW/HM1_2024 [cheW] activates cheY/HM1_2020 [cheY] and cheB/HM1_0196 [cheBR] by phosphorylation.
  cheB/HM1_0196 [cheBR] inhibits HM1_0164 [mcp] group by demethylation.
  cheR/HM1_2023 [cheR]/HM1_0196 [cheBR] activates HM1_0164 [mcp] group by methylation.
  HM1_1619 [kinE] activates spo0F/HM1_1074 [spo0F] and spo0A by phosphorylation.
  lytS/HM1_2666 [lytS] activates HM1_1675 [lytT]/HM1_2665 [lytT] by phosphorylation.
  flgM inhibits fliA.

## Genes
  HM1_2079: signal transduction histidine kinase, putative [K07636; EC 2.7.13.3]
  HM1_2078: transcriptional regulatory protein [K07658]
  HM1_2777: alkaline phosphatase family protein [K01077; EC 3.1.3.1]
  pstD (HM1_2082): phosphate abc transporter, phosphate-binding protein pstd [K02040]
  HM1_0990: serine protease do, putative [K04771; EC 3.4.21.107]
  HM1_2812: serine protease do, putative [K04771; EC 3.4.21.107]
  fliC (HM1_1210): flagellin protein flic [K02406]
  hag (HM1_1250): flagellin protein [K02406]
  fliA (HM1_2251): RNA polymerase sigma factor, flia/whig family [K02405]
  motA (HM1_1504): flagellar motor component mota, putative [K02556]
  HM1_1809: transcriptional regulator, putative [K07775]
  resD (HM1_2813): two-component response regulator resd [K07775]
  dnaA (HM1_0905): chromosomal replication initiator protein dnaa [K02313]
  HM1_1536: signal transduction histidine kinase, putative [K14982; EC 2.7.13.3]
  HM1_1619: sensor histidine kinase, putative [K13533; EC 2.7.13.3]
  HM1_1074: response regulator receiver domain protein, putative [K02490]
  spo0F (HM1_1714): stage 0 sporulation protein f, putative [K02490]
  spo0A (HM1_0304): stage 0 sporulation protein a [K07699]
  lytS (HM1_1676): sensor protein lyts [K07704; EC 2.7.13.3]
  HM1_2666: sensor protein lyts [K07704; EC 2.7.13.3]
  HM1_1675: transcriptional regulator, lytr/algr family [K07705]
  HM1_2665: sensory transduction protein lytt [K07705]
  csrA (HM1_1209): carbon storage regulator [K03563]
  HM1_1195: sensor histidine kinase, putative [K07777; EC 2.7.13.3]
  HM1_0587: type ii/iv secretion system protein [K02283; EC 7.4.2.8]
  HM1_0588: hypothetical protein [K12510]
  HM1_0589: hypothetical protein [K12511]
  HM1_0068: nitrogen regulatory protein p-ii [K04751]
  HM1_0742: nitrogen regulatory protein p-ii [K04751]
  glnA (HM1_2353): glutamine synthetase, type i [K01915; EC 6.3.1.2]
  HM1_1290: sensor histidine kinase [K07709; EC 2.7.13.3]
  HM1_0896: acetyl-CoA acetyltransferase [K00626; EC 2.3.1.9]
  rpoN (HM1_1310): RNA polymerase sigma-54 factor [K03092]
  HM1_0205: uptake [ni/fe] hydrogenase small subunit [K06282; EC 1.12.99.6]
  HM1_1478: uptake [ni/fe] hydrogenase small subunit [K06282; EC 1.12.99.6]
  HM1_0206: uptake [ni/fe] hydrogenase, large subunit [K06281; EC 1.12.99.6]
  HM1_1479: uptake [ni/fe] hydrogenase, large subunit [K06281; EC 1.12.99.6]
  cybH (HM1_0207): ni/fe-hydrogenase, b-type cytochrome subunit, putative [K03620]
  cybH (HM1_1480): ni/fe-hydrogenase, b-type cytochrome subunit, putative [K03620]
  HM1_2023: methylase of chemotaxis methyl-accepting protein, putative [K00575; EC 2.1.1.80]
  cheR (HM1_2463): chemotaxis protein methyltransferase cher, putative [K00575; EC 2.1.1.80]
  HM1_0196: sensory transduction histidine kinase, putative [K13924; EC 2.1.1.80, 3.1.1.61]
  HM1_0164: methyl-accepting chemotaxis protein [K03406]
  HM1_0306: methyl-accepting chemotaxis protein [K03406]
  HM1_0497: methyl-accepting chemotaxis protein [K03406]
  HM1_0556: methyl-accepting chemotaxis protein [K03406]
  HM1_0843: methyl-accepting chemotaxis protein [K03406]
  HM1_1418: methyl-accepting chemotaxis protein [K03406]
  HM1_1661: conserved hypothetical protein [K03406]
  HM1_2119: methyl-accepting chemotaxis protein [K03406]
  HM1_2786: methyl-accepting chemotaxis protein [K03406]
  HM1_3092: methyl-accepting chemotaxis signaling protein [K03406]
  cheW (HM1_1415): purine-binding chemotaxis protein chew, putative [K03408]
  cheW (HM1_1703): purine-binding chemotaxis protein chew [K03408]
  HM1_2024: chew-like family protein [K03408]
  cheW (HM1_2248): purine-binding chemotaxis protein chew [K03408]
  cheA (HM1_1416): chea signal transduction histidine kinase [K03407; EC 2.7.13.3]
  cheA (HM1_2026): chea signal transduction histidine kinase, putative [K03407; EC 2.7.13.3]
  cheA (HM1_2247): chea signal transduction histidine kinase [K03407; EC 2.7.13.3]
  cheA (HM1_2626): chea signal transduction histidine kinase, putative [K03407; EC 2.7.13.3]
  HM1_2020: two-component response regulator, putative [K03413]
  cheY (HM1_2237): response regulator receiver domain [K03413]
  cheY (HM1_2627): response regulator receiver domain protein [K03413]
  cheB (HM1_2027): chemotaxis response regulator protein-glutamate methylesterase, cheb [K03412; EC 3.1.1.61, 3.5.1.44]
  cheB (HM1_2246): chemotaxis response regulator protein-glutamate methylesterase, cheb, putative [K03412; EC 3.1.1.61, 3.5.1.44]
  HM1_1063: transcriptional regulator, crp/fnr family, putative [K10914]
  cydA (HM1_1803): cytochrome bd ubiquinol oxidase, subunit i [K00425; EC 7.1.1.7]
  cydB (HM1_1802): cytochrome bd ubiquinol oxidase, subunit ii [K00426; EC 7.1.1.7]
  HM1_1094: udp-n-acetylglucosamine 2-epimerase [K01791; EC 5.1.3.14]
  flgM (HM1_1201): negative regulator of flagellin synthesis, flgm, putative [K02398]

The pathway described above: Two-component system - Heliomicrobium modesticaldum
KEGG pathway hmo02020
Class: Environmental Information Processing > Signal transduction

Two-component signal transduction systems enable bacteria to sense, respond, and adapt to changes in their environment or in their intracellular state. Each two-component system consists of a sensor protein-histidine kinase (HK) and a response regulator (RR). In the prototypical two-component pathway, the sensor HK phosphorylates its own conserved His residue in response to a signal(s) in the environment. Subsequently, the phosphoryl group of HK is transferred onto a specific Asp residue on the RR. The activated RR can then effect changes in cellular physiology, often by regulating gene expression. Two-component pathways thus often enable cells to sense and respond to stimuli by inducing changes in transcription.
